Glyoxylate and dicarboxylate metabolism in Sordaria macrospora (strain ATCC MYA-333 / DSM 997 / K(L3346) / K-hell)
Subsystem of Path2Models BMID000000141434, a genome-scale metabolic model of Sordaria macrospora (strain ATCC MYA-333 / DSM 997 / K(L3346) / K-hell). It holds 18 reactions and 33 genes.
The model assigns no subsystems; reactions are grouped by the KEGG pathway of their KEGG reaction, so a group may be only a fragment of its pathway. Arrows are two-way because the pipeline did not curate directions.

1. isocitrate hydro-lyase (cis-aconitate-forming), EC 4.2.1.3
   H2O + cis-aconitate(3-) ⇌ isocitrate(3-)  (intracellular)
   Genes: SMAC_03518 or SMAC_05601

2. isocitrate glyoxylate-lyase (succinate-forming), EC 4.1.3.1
   isocitrate(3-) ⇌ succinate(2-) + glyoxylate  (intracellular)
   Genes: SMAC_04370 or SMAC_05989

3. L-Serine:glyoxylate aminotransferase, EC 2.6.1.45
   L-serine + glyoxylate ⇌ glycine + 3-hydroxypyruvate  (intracellular)
   Genes: SMAC_02504 or SMAC_03713 or SMAC_07643

4. 5,10-Methylenetetrahydrofolate:glycine hydroxymethyltransferase, EC 2.1.2.1
   (6R)-5,10-methylenetetrahydrofolate + H2O + glycine ⇌ L-serine + (6S)-5,6,7,8-tetrahydrofolate  (intracellular)
   Genes: SMAC_03713 or SMAC_07643 or SMAC_04291

5. 10-Formyltetrahydrofolate amidohydrolase, EC 3.5.1.10
   H2O + 10-formyltetrahydrofolate(2-) ⇌ H(+) + formate + (6S)-5,6,7,8-tetrahydrofolate  (intracellular)
   Genes: SMAC_08524

6. Formamide amidohydrolase, EC 3.5.1.49
   formamide + H2O ⇌ NH4(+) + formate  (intracellular)
   Genes: SMAC_03522

7. Formate:NAD+ oxidoreductase, EC 1.2.1.2
   formate + NAD(+) ⇌ NADH(2-) + CO(2)  (intracellular)
   Genes: SMAC_02657

8. glycine synthase, EC 1.4.4.2, 1.8.1.4, 2.1.2.10
   glycine + (6S)-5,6,7,8-tetrahydrofolate + NAD(+) ⇌ NADH(2-) + CO(2) + NH4(+) + (6R)-5,10-methylenetetrahydrofolate  (intracellular)
   Genes: SMAC_07976 or SMAC_04291

9. (S)-malate:NAD+ oxidoreductase, EC 1.1.1.299, 1.1.1.37, 1.1.1.38
   H(+) + NADH(2-) + oxaloacetate ⇌ NAD(+) + (S)-malate  (intracellular)
   Genes: SMAC_07106 or SMAC_08400

10. acetyl-CoA:glyoxylate C-acetyltransferase (thioester-hydrolysing, carboxymethyl-forming), EC 2.3.3.9, 4.1.3.2
   H2O + acetyl-CoA(4-) + glyoxylate ⇌ H(+) + CoA + (S)-malate  (intracellular)
   Genes: SMAC_05223

11. L-Glutamate:ammonia ligase (ADP-forming), EC 6.3.1.2
   H(+) + L-glutamine zwitterion + ADP + phosphate ⇌ NH4(+) + ATP + L-glutamate  (intracellular)
   Genes: SMAC_05987 or SMAC_06609 or SMAC_09041

12. Glycine:2-oxoglutarate aminotransferase, EC 2.6.1.4, 2.6.1.44
   2-oxoglutarate + glycine ⇌ glyoxylate + L-glutamate  (intracellular)
   Genes: SMAC_02504

13. citrate hydro-lyase (cis-aconitate-forming), EC 4.2.1.3, 4.2.1.4
   H2O + cis-aconitate(3-) ⇌ citrate  (intracellular)
   Genes: SMAC_03518 or SMAC_05601

14. acetyl-CoA:oxaloacetate C-acetyltransferase (thioester-hydrolysing), EC 2.3.3.1, 2.3.3.3, 4.1.3.7
   H2O + acetyl-CoA(4-) + oxaloacetate ⇌ H(+) + CoA + citrate  (intracellular)
   Genes: SMAC_02401 or SMAC_05990 or SMAC_06774 or SMAC_06775

15. Acetyl-CoA:acetyl-CoA C-acetyltransferase, EC 2.3.1.16, 2.3.1.9
   CoA + acetoacetyl-CoA(4-) ⇌ 2 acetyl-CoA(4-)  (intracellular)
   Genes: SMAC_04779 or SMAC_05789

16. ATP:(R)-glycerate 3-phosphotransferase, EC 2.7.1.31
   H(+) + 3-phospho-D-glycerate + ADP ⇌ D-glycerate + ATP  (intracellular)
   Genes: SMAC_09270

17. D-Ribulose 1,5-bisphosphate oxygenase, EC 4.1.1.-, 4.1.1.39
   2 H(+) + 3-phospho-D-glycerate + 2-phosphonatoglycolate(3-) ⇌ D-ribulose 1,5-bisphosphate(4-) + dioxygen  (intracellular)
   Genes: SMAC_05168 or SMAC_07063 or SMAC_07279 or SMAC_08901

18. hydrogen-peroxide:hydrogen-peroxide oxidoreductase, EC 1.11.1.21, 1.11.1.6
   2 H2O + dioxygen ⇌ 2 hydrogen peroxide  (intracellular)
   Genes: SMAC_04557 or SMAC_05719 or SMAC_06468 or SMAC_07888

Genes: SMAC_03518, SMAC_05601, SMAC_02401, SMAC_05990, SMAC_06774, SMAC_06775, SMAC_07106, SMAC_08400, SMAC_04779, SMAC_05789, SMAC_05987, SMAC_06609, SMAC_09041, SMAC_09270, SMAC_02504, SMAC_03713, SMAC_07643, SMAC_04291, SMAC_05223, SMAC_04370, SMAC_05989, SMAC_03522, SMAC_08524, SMAC_02657, SMAC_07976, SMAC_04557, SMAC_05719, SMAC_06468, SMAC_07888, SMAC_05168, SMAC_07063, SMAC_07279, SMAC_08901